Adenosylcobalamin biosynthesis in Furfurilactobacillus rossiae DSM 15814

Class: Cofactor biosynthesis. Proteins placed by automatic annotation (unreviewed entries).

Sub-pathway: cob(II)yrinate a,c-diamide from sirohydrochlorin (anaerobic route)
Step 6 of 10: cobalt-precorrin-5B (C(1))-methyltransferase (EC 2.1.1.195). Genes: cbiD (FD35_GL002209, A0A0R1RSR0)
  Co-precorrin-5B + S-adenosyl-L-methionine = Co-precorrin-6A + S-adenosyl-L-homocysteine [RHEA:26285]
Step 10 of 10: cobyrinate a,c-diamide synthase (glutamine-hydrolyzing) (EC 6.3.5.11). Genes: cbiA (FD35_GL002212, A0A0R1RS82)
  cob(II)yrinate + 2 L-glutamine + 2 ATP + 2 H2O = cob(II)yrinate a,c diamide + 2 L-glutamate + 2 ADP + 2 phosphate + 2 H(+) [RHEA:26289]

Sub-pathway: adenosylcobalamin from cob(II)yrinate a,c-diamide
Step 2 of 7: corrinoid adenosyltransferase (EC 2.5.1.17). Genes: FD35_GL002167 (A0A0R1RGZ3), FD35_GL002215 (A0A0R1RIM9)
  2 cob(II)yrinate a,c diamide + reduced [electron-transfer flavoprotein] + 2 ATP = 2 adenosylcob(III)yrinate a,c-diamide + 2 triphosphate + oxidized [electron-transfer flavoprotein] + 3 H(+) [RHEA:11528]
  2 cob(II)alamin + reduced [electron-transfer flavoprotein] + 2 ATP = 2 adenosylcob(III)alamin + 2 triphosphate + oxidized [electron-transfer flavoprotein] + 3 H(+) [RHEA:28671]
Step 2 of 7: corrinoid adenosyltransferase (EC 2.5.1.17). Genes: FD35_GL002160 (A0A0R1RSK3)
  2 cob(II)alamin + reduced [electron-transfer flavoprotein] + 2 ATP = 2 adenosylcob(III)alamin + 2 triphosphate + oxidized [electron-transfer flavoprotein] + 3 H(+) [RHEA:28671]
  2 cob(II)yrinate a,c diamide + reduced [electron-transfer flavoprotein] + 2 ATP = 2 adenosylcob(III)yrinate a,c-diamide + 2 triphosphate + oxidized [electron-transfer flavoprotein] + 3 H(+) [RHEA:11528]
Step 5 of 7: adenosylcobinamide-phosphate guanylyltransferase (EC 2.7.7.62); adenosylcobinamide kinase (EC 2.7.1.156). Genes: FD35_GL002187 (A0A0R1RS92)
  adenosylcob(III)inamide phosphate + GTP + H(+) = adenosylcob(III)inamide-GDP + diphosphate [RHEA:22712]
  adenosylcob(III)inamide + GTP = adenosylcob(III)inamide phosphate + GDP + H(+) [RHEA:15765]
  adenosylcob(III)inamide + ATP = adenosylcob(III)inamide phosphate + ADP + H(+) [RHEA:15769]
Step 7 of 7: adenosylcobinamide-GDP ribazoletransferase (EC 2.7.8.26). Genes: cobS (FD35_GL002186, A0A0R1RPU4)
  alpha-ribazole + adenosylcob(III)inamide-GDP = adenosylcob(III)alamin + GMP + H(+) [RHEA:16049]
  alpha-ribazole 5'-phosphate + adenosylcob(III)inamide-GDP = adenosylcob(III)alamin 5'-phosphate + GMP + H(+) [RHEA:23560]

Not placed at a step:
Member: threonine-phosphate decarboxylase (EC 4.1.1.81). Genes: FD35_GL002213 (A0A0R1RHH8)
  O-phospho-L-threonine + H(+) = (R)-1-aminopropan-2-yl phosphate + CO2 [RHEA:11492]
Other members. Genes: cbiN (FD35_GL002198, A0A0R1RGU7), FD35_GL002200 (A0A0R1RH23), FD35_GL002208 (A0A0R1RH28), FD35_GL002207 (A0A0R1RHG6), FD35_GL002210 (A0A0R1RIJ9), cbiM (FD35_GL002199, A0A0R1RIL1), cobQ (FD35_GL002195, A0A0R1RP14), cobD (FD35_GL002211, A0A0R1RP33), FD35_GL002203 (A0A0R1RPV7), FD35_GL002206 (A0A0R1RQE9), FD35_GL002204 (A0A0R1RSB1)
